FAD biosynthesis in Termitidicoccus mucosus

Class: Cofactor biosynthesis. Proteins placed by automatic annotation (unreviewed entries).

Sub-pathway: FAD from FMN
Step 1 of 1: FAD synthase (EC 2.7.7.2); riboflavin kinase (EC 2.7.1.26). Genes: AW736_04675 (A0A178IMP2)
  FMN + ATP + H(+) = FAD + diphosphate [RHEA:17237]
  riboflavin + ATP = FMN + ADP + H(+) [RHEA:14357]
